Lipopolysaccharide biosynthesis - Roseibium aggregatum
KEGG pathway ragg00540
Organism: Roseibium aggregatum (Prokaryotes > Bacteria > Alphaproteobacteria > Roseibium)
Derived from the reference map by orthology, which does not show that the pathway is active here.
Class: Metabolism > Glycan biosynthesis and metabolism

Lipopolysaccharide (LPS) is the major component of the outer membrane of Gram-negative bacteria consisting of three domains: a hydrophobic anchor called lipid A, a non-repeating core oligosaccharide (OS) and a repetitive glycan polymer called O-antigen or O-polysaccharide (O-PS). The enzymes for the biosynthesis of lipid A are well conserved among Gram-negative bacterial species. The core OS connecting lipid A with O-antigen is divided into inner and outer parts. Five core types, K-12 and R1-R4, are identified in Escherichia coli, with the common inner part composed of Kdo (ketodeoxyoctulosonic acid) and Hep (heptose) residues and the outer part made of various sugar residues. O-antigen is the most variable part used for serotyping of pathogenic Escherichia coli, where about 170 types are known. All three domains are involved in toxicity, pathogenicity, antimicrobial resistance and other activities.

KDO2-lipid A biosynthesis, Raetz pathway, LpxL-LpxM type (module M00060, partly present):
Step 1: UDP-N-acetyl-alpha-D-glucosamine => UDP-3-O-(3-hydroxytetradecanoyl)-N-acetylglucosamine. (3R)-3-Hydroxytetradecanoyl-[acyl-carrier protein] + UDP-N-acetyl-alpha-D-glucosamine <=> Acyl-carrier protein + UDP-3-O-(3-hydroxytetradecanoyl)-N-acetylglucosamine (R04567, EC 2.3.1.129). Catalysed by UDP-N-acetylglucosamine acyltransferase: lpxA (QUB73_14630).
Step 2: UDP-3-O-(3-hydroxytetradecanoyl)-N-acetylglucosamine => UDP-3-O-(3-hydroxytetradecanoyl)-D-glucosamine. UDP-3-O-(3-hydroxytetradecanoyl)-N-acetylglucosamine + H2O <=> UDP-3-O-(3-hydroxytetradecanoyl)-D-glucosamine + Acetate (R04587, EC 3.5.1.108). Catalysed by UDP-3-O-[3-hydroxymyristoyl] N-acetylglucosamine deacetylase: lpxC (QUB73_09815).
Step 3: UDP-3-O-(3-hydroxytetradecanoyl)-D-glucosamine => UDP-2,3-bis(3-hydroxytetradecanoyl)glucosamine. UDP-3-O-(3-hydroxytetradecanoyl)-D-glucosamine + (3R)-3-Hydroxytetradecanoyl-[acyl-carrier protein] <=> UDP-2,3-bis(3-hydroxytetradecanoyl)glucosamine + Acyl-carrier protein (R04550, EC 2.3.1.191). Catalysed by UDP-3-O-[3-hydroxymyristoyl] glucosamine N-acyltransferase: lpxD (QUB73_14620).
Step 4: UDP-2,3-bis(3-hydroxytetradecanoyl)glucosamine => Lipid X. UDP-2,3-bis(3-hydroxytetradecanoyl)glucosamine + H2O <=> UMP + Lipid X (R04549, EC 3.6.1.54). Catalysed by UDP-2,3-diacylglucosamine hydrolase: lpxI (QUB73_14635).
Step 5: UDP-2,3-bis(3-hydroxytetradecanoyl)glucosamine + Lipid X => Lipid A disaccharide. UDP-2,3-bis(3-hydroxytetradecanoyl)glucosamine + Lipid X <=> UDP + Lipid A disaccharide (R04606, EC 2.4.1.182). Catalysed by lipid-A-disaccharide synthase: lpxB (QUB73_14640).
Step 6: Lipid A disaccharide => 2,3,2'3'-Tetrakis(3-hydroxytetradecanoyl)-D-glucosaminyl-1,6-beta-D-glucosamine 1,4'-bisphosphate. ATP + Lipid A disaccharide <=> ADP + 2,3,2'3'-Tetrakis(3-hydroxytetradecanoyl)-D-glucosaminyl-1,6-beta-D-glucosamine 1,4'-bisphosphate (R04657, EC 2.7.1.130). Catalysed by tetraacyldisaccharide 4'-kinase: lpxK (QUB73_23405).
Step 7: 2,3,2'3'-Tetrakis(3-hydroxytetradecanoyl)-D-glucosaminyl-1,6-beta-D-glucosamine 1,4'-bisphosphate => 3-Deoxy-D-manno-octulosonyl-lipid IV(A). 2,3,2'3'-Tetrakis(3-hydroxytetradecanoyl)-D-glucosaminyl-1,6-beta-D-glucosamine 1,4'-bisphosphate + CMP-3-deoxy-D-manno-octulosonate <=> 3-Deoxy-D-manno-octulosonyl-lipid IV(A) + CMP (R04658, EC 2.4.99.12). Catalysed by 3-deoxy-D-manno-octulosonic-acid transferase: QUB73_23410.
Step 8: 3-Deoxy-D-manno-octulosonyl-lipid IV(A) => KDO2-lipid IVA. 3-Deoxy-D-manno-octulosonyl-lipid IV(A) + CMP-3-deoxy-D-manno-octulosonate <=> KDO2-lipid IVA + CMP (R05074, EC 2.4.99.13). Catalysed by 3-deoxy-D-manno-octulosonic-acid transferase: QUB73_23410.
Step 9: KDO2-lipid IVA => Lauroyl-KDO2-lipid IV(A). Dodecanoyl-[acyl-carrier protein] + KDO2-lipid IVA <=> Lauroyl-KDO2-lipid IV(A) + Acyl-carrier protein (R05146, EC 2.3.1.241). Catalysed by Kdo2-lipid IVA lauroyltransferase/acyltransferase: QUB73_15505, QUB73_16715.
Step 10: Lauroyl-KDO2-lipid IV(A) => KDO2-lipid A. Reaction R05075. No gene is listed for this step.

Further reactions:
- Octadecanoyl-[acyl-carrier protein] + H. pylori KDO2-lipid IVA <=> Stearoyl-KDO2-lipid IVA + Acyl-carrier protein (R12193, EC 2.3.1.-). Catalysed by Kdo2-lipid IVA lauroyltransferase/acyltransferase: QUB73_15505, QUB73_16715.
- 3-Deoxy-D-manno-octulosonyl-lipid IV(A) + CMP-3-deoxy-D-manno-octulosonate <=> Di[3-deoxy-D-manno-octulosonyl]-lipid IV(A) + CMP (R06285, EC 2.4.99.13). Catalysed by 3-deoxy-D-manno-octulosonic-acid transferase: QUB73_23410.
